Pathway: Tryptophan metabolism - Agrobacterium arsenijevicii
KEGG pathway aars00380
Organism: Agrobacterium arsenijevicii (Prokaryotes > Bacteria > Alphaproteobacteria > Agrobacterium)
Projected from a reference pathway through KEGG orthologs, so not all of it need apply to this organism.
Only part of this genome's gene assignments is listed here.
Class: Metabolism > Amino acid metabolism

[Reactions]
  3-Hydroxyanthranilate => Cinnavalininate. 2 3-Hydroxyanthranilate + 4 Oxygen <=> Cinnavalininate + 2 Superoxide + 2 Hydrogen peroxide + 2 H+ (R02670, EC 1.11.1.21). Catalysed by catalase-peroxidase: katG (AB1J11_020270).
  2-Oxoadipate => Glutaryl-CoA. 2-Oxoadipate + CoA + NAD+ <=> Glutaryl-CoA + CO2 + NADH + H+ (R01933, EC 1.2.1.-). Catalysed by dihydrolipoyl dehydrogenase: lpdA (AB1J11_005105), lpdA (AB1J11_011575), lpdA (AB1J11_026445); 2-oxoglutarate dehydrogenase E2 component (dihydrolipoamide succinyltransferase): odhB (AB1J11_011590).
